MapMan bin: DNA damage response > homologous recombination repair (HR) > exonuclease (EXO1)
Species: Panicum hallii
Database: MapMan bin assignment (PLAZA 5.0)
Identifier: 14.3.4
Parent bin: DNA damage response > homologous recombination repair (HR)

Genes assigned to this bin (2):
- Pahal.5G137000
- Pahal.3G068100
